Acetoin degradation in Streptomyces cahuitamycinicus

Class: Ketone degradation. Proteins placed by automatic annotation (unreviewed entries).

Other members. Genes: C1J00_21505 (A0A2N8TMH2)
